Protein homeostasis > protein quality control > smallHsp holdase chaperone activities > class-PX protein
Oryza sativa ssp. indica, MapMan bin assignment (PLAZA 5.0)

Identifier: 19.1.8.10
Parent bin: Protein homeostasis > protein quality control > smallHsp holdase chaperone activities

Genes assigned to this bin (1):
- OsR498G0612015400.01
